MapMan bin: Protein homeostasis > ubiquitin-proteasome system > N-degron pathways > Arg/N-degron pathway > Arg/N-recognin activities > type-I-residues E3 ubiquitin ligase (PRT6)
Species: Oryza sativa ssp. japonica
Database: MapMan bin assignment (PLAZA 5.0)
Identifier: 19.2.1.2.2.1
Parent bin: Protein homeostasis > ubiquitin-proteasome system > N-degron pathways > Arg/N-degron pathway > Arg/N-recognin activities

Genes assigned to this bin (1):
- LOC4325212 (E3 ubiquitin-protein ligase PRT6)
